Organism: Kurthia zopfii NCTC404, genome GCF_900637935.1 (Bacilli); 10 of 12 orthologous groups of one pathway present.

- ArgJ, Glutamate N-acetyltransferase (ornithine transacetylase) (COG1364; EC 2.3.1.1;EC 2.3.1.35): EL223_RS09675 (WP_126343666.1, 410 aa)
- ArgB, N-acetylglutamate kinase (COG0548; EC 2.7.2.8): EL223_RS09680 (WP_126343668.1, 259 aa)
- ArgC, N-acetyl-gamma-glutamylphosphate reductase (COG0002; EC 1.2.1.38): EL223_RS09670 (WP_126343664.1, 344 aa)
- ArgD, Acetylornithine aminotransferase (COG4992; EC 2.6.1.11;EC 2.6.1.17): EL223_RS09685 (WP_126343670.1, 374 aa), EL223_RS14335 (WP_109348510.1, 397 aa)
- ArgE, Acetylornithine deacetylase (COG0624; EC 3.5.1.16): EL223_RS02800 (WP_126342289.1, 460 aa), EL223_RS04010 (WP_172597300.1, 467 aa), EL223_RS13885 (WP_126344452.1, 462 aa)
- CarA, Carbamoylphosphate synthase small subunit (COG0505; EC 6.3.5.5): EL223_RS00625 (WP_126341878.1, 367 aa)
- CarB, Carbamoylphosphate synthase large subunit (COG0458; EC 6.3.5.5): EL223_RS00620 (WP_109349178.1, 1058 aa)
- ArgF, Ornithine carbamoyltransferase (COG0078; EC 2.1.3.3): EL223_RS09865 (WP_126343703.1, 321 aa)
- ArgG, Argininosuccinate synthase (COG0137; EC 6.3.4.5): EL223_RS09930 (WP_172461961.1, 402 aa)
- ArgH, Argininosuccinate lyase (COG0165; EC 4.3.2.1): EL223_RS09935 (WP_109350830.1, 458 aa)
Not found in this genome: ArgA (COG1246), ArgD (COG0160)

Pathway or system: Arginine biosynthesis.
